RNA biosynthesis > organelle machinery > RNA polymerase activities > plastid-encoded RNA polymerase (PEP) complex > regulatory co-factor components > component TAC17
Schrenkiella parvula, MapMan bin assignment (PLAZA 5.0)

Identifier: 15.6.1.2.3.7
Parent bin: RNA biosynthesis > organelle machinery > RNA polymerase activities > plastid-encoded RNA polymerase (PEP) complex > regulatory co-factor components

Genes assigned to this bin (2):
- Sp1g14020
- Sp5g35320
